Pathway: Starch and sucrose metabolism - Infirmifilum uzonense
KEGG pathway thf00500
Organism: Infirmifilum uzonense (Prokaryotes > Archaea > Thermoproteota > Infirmifilum)
Derived from the reference map by orthology, which does not show that the pathway is active here.
Class: Metabolism > Carbohydrate metabolism

## Glycogen biosynthesis, glucose-1P => glycogen/starch (module M00854, partly present)
Step 1: D-Glucose 1-phosphate => UDP-glucose. UTP + D-Glucose 1-phosphate <=> Diphosphate + UDP-glucose (R00289, EC 2.7.7.9). Catalysed by UTP--glucose-1-phosphate uridylyltransferase: MA03_01480.
Step 2: UDP-glucose => Amylose. UDP-glucose + Amylose <=> UDP + Amylose (R00292, EC 2.4.1.11). Catalysed by glycogen synthase: MA03_07565.
Step 3: From the substrate of step 1: D-Glucose 1-phosphate => ADP-glucose. Reaction R00948. No gene is listed for this step.
Step 4: ADP-glucose => Amylose. ADP-glucose + Amylose <=> ADP + Amylose (R02421, EC 2.4.1.21). Catalysed by starch synthase: MA03_05650.
Step 5: Amylose => Starch. Reaction R02110. No gene is listed for this step.

## Glycogen degradation, glycogen => glucose-6P (module M00855, partly present)
Step 1: Starch => D-Glucose 1-phosphate. Starch + Orthophosphate <=> Amylose + D-Glucose 1-phosphate (R02111, EC 2.4.1.1). Catalysed by glycogen phosphorylase: MA03_04745; 4-alpha-glucanotransferase: MA03_05655.
Step 2: D-Glucose 1-phosphate <=> D-Glucose 6-phosphate (R08639, EC 5.4.2.2). Catalysed by phosphomannomutase / phosphoglucomutase: MA03_05525.

## Further reactions
D-Glucose => D-Glucose 6-phosphate. ATP + D-Glucose <=> ADP + D-Glucose 6-phosphate (R00299, EC 2.7.1.2). Catalysed by glucokinase: MA03_05055.
D-Glucose + ADP-glucose => alpha,alpha-Trehalose. ADP-glucose + D-Glucose <=> alpha,alpha-Trehalose + ADP (R08946, EC 2.4.1.245). Catalysed by trehalose synthase: MA03_01635.
D-Glucose + UDP-glucose => alpha,alpha-Trehalose. UDP-glucose + D-Glucose <=> alpha,alpha-Trehalose + UDP (R11306, EC 2.4.1.245). Catalysed by trehalose synthase: MA03_01635.
D-Glucose 6-phosphate <=> D-Fructose 6-phosphate (R00771, EC 5.3.1.9). Catalysed by glucose/mannose-6-phosphate isomerase: MA03_06015.
Cellobiose => D-Glucose. Cellobiose + H2O <=> 2 D-Glucose (R00306, EC 3.2.1.21). Catalysed by beta-glucosidase: MA03_03765.
Cellodextrin => Cellobiose + D-Glucose. Cellodextrin + (n-2) H2O <=> (n-2) D-Glucose + Cellobiose (R02887, EC 3.2.1.21). Catalysed by beta-glucosidase: MA03_03765.
Starch <=> Dextrin + Maltose (R02112, EC 3.2.1.1, 3.2.1.133). Catalysed by cyclomaltodextrinase / maltogenic alpha-amylase / neopullulanase: MA03_06280; alpha-amylase: MA03_00770.
Maltose => D-Glucose + Amylose. Amylose + n D-Glucose <=> n Maltose (R05196, EC 2.4.1.25). Catalysed by 4-alpha-glucanotransferase: MA03_05655.
Cyclomaltodextrin => Maltodextrin. Cyclomaltodextrin + H2O <=> Maltodextrin (R03122, EC 3.2.1.54). Catalysed by cyclomaltodextrinase / maltogenic alpha-amylase / neopullulanase: MA03_06280.
Maltodextrin => Maltose. Maltodextrin + H2O <=> Maltose (R11262, EC 3.2.1.1, 3.2.1.133). Catalysed by cyclomaltodextrinase / maltogenic alpha-amylase / neopullulanase: MA03_06280; alpha-amylase: MA03_00770.
beta-D-Glucoside => D-Glucose. beta-D-Glucoside + H2O <=> D-Glucose + ROH (R03527, EC 3.2.1.21). Catalysed by beta-glucosidase: MA03_03765.
